Pathway: Fatty acid biosynthesis - Citrobacter werkmanii
KEGG pathway cwe00061
Organism: Citrobacter werkmanii (Prokaryotes > Bacteria > Enterobacteria > Citrobacter)
Derived from the reference map by orthology, which does not show that the pathway is active here.
Class: Metabolism > Lipid metabolism

[Fatty acid biosynthesis, elongation (module M00083, complete in this genome)]
1) Acetyl-[acyl-carrier protein] + Malonyl-[acyl-carrier protein] => Acetoacetyl-[acp]. Acetyl-[acyl-carrier protein] + Malonyl-[acyl-carrier protein] <=> Acetoacetyl-[acp] + CO2 + Acyl-carrier protein (R04355, EC 2.3.1.179, 2.3.1.41). Catalysed by 3-oxoacyl-[acyl-carrier-protein] synthase I: CO701_23330, CO701_06265; 3-oxoacyl-[acyl-carrier-protein] synthase II: CO701_13360, CO701_23315.
2) Acetoacetyl-[acp] <=> (3R)-3-Hydroxybutanoyl-[acyl-carrier protein]. (3R)-3-Hydroxybutanoyl-[acyl-carrier protein] + NADP+ <=> Acetoacetyl-[acp] + NADPH + H+ (R04533, EC 1.1.1.100). Catalysed by 3-oxoacyl-[acyl-carrier protein] reductase: fabG (CO701_13370), CO701_23320.
3) (3R)-3-Hydroxybutanoyl-[acyl-carrier protein] <=> But-2-enoyl-[acyl-carrier protein]. (3R)-3-Hydroxybutanoyl-[acyl-carrier protein] <=> But-2-enoyl-[acyl-carrier protein] + H2O (R04428, EC 4.2.1.59). Catalysed by 3-hydroxyacyl-[acyl-carrier protein] dehydratase / trans-2-decenoyl-[acyl-carrier protein] isomerase: CO701_14105; 3-hydroxyacyl-[acyl-carrier-protein] dehydratase: fabZ (CO701_17530).
4) But-2-enoyl-[acyl-carrier protein] <=> Butyryl-[acp]. Butyryl-[acp] + NAD+ <=> But-2-enoyl-[acyl-carrier protein] + NADH + H+ (R04429, EC 1.3.1.9). Catalysed by enoyl-[acyl-carrier protein] reductase I: CO701_09120. Alternatively: Butyryl-[acp] + NADP+ <=> But-2-enoyl-[acyl-carrier protein] + NADPH + H+ (R04430, EC 1.3.1.10). Catalysed by enoyl-[acyl-carrier protein] reductase I: CO701_09120.
5) Butyryl-[acp] + Malonyl-[acyl-carrier protein] => 3-Oxohexanoyl-[acp]. Butyryl-[acp] + Malonyl-[acyl-carrier protein] <=> 3-Oxohexanoyl-[acp] + CO2 + Acyl-carrier protein (R04952, EC 2.3.1.179, 2.3.1.41). Catalysed by 3-oxoacyl-[acyl-carrier-protein] synthase I: CO701_23330, CO701_06265; 3-oxoacyl-[acyl-carrier-protein] synthase II: CO701_13360, CO701_23315.
6) 3-Oxohexanoyl-[acp] <=> (3R)-3-Hydroxyhexanoyl-[acyl-carrier protein]. (3R)-3-Hydroxyhexanoyl-[acyl-carrier protein] + NADP+ <=> 3-Oxohexanoyl-[acp] + NADPH + H+ (R04953, EC 1.1.1.100). Catalysed by 3-oxoacyl-[acyl-carrier protein] reductase: fabG, CO701_23320.
7) (3R)-3-Hydroxyhexanoyl-[acyl-carrier protein] <=> trans-Hex-2-enoyl-[acp]. (3R)-3-Hydroxyhexanoyl-[acyl-carrier protein] <=> trans-Hex-2-enoyl-[acp] + H2O (R04954, EC 4.2.1.59). Catalysed by 3-hydroxyacyl-[acyl-carrier protein] dehydratase / trans-2-decenoyl-[acyl-carrier protein] isomerase: CO701_14105; 3-hydroxyacyl-[acyl-carrier-protein] dehydratase: fabZ.
8) trans-Hex-2-enoyl-[acp] <=> Hexanoyl-[acp]. Hexanoyl-[acp] + NAD+ <=> trans-Hex-2-enoyl-[acp] + NADH + H+ (R04955, EC 1.3.1.9). Catalysed by enoyl-[acyl-carrier protein] reductase I: CO701_09120. Alternatively: Hexanoyl-[acp] + NADP+ <=> trans-Hex-2-enoyl-[acp] + NADPH + H+ (R04956, EC 1.3.1.10). Catalysed by enoyl-[acyl-carrier protein] reductase I: CO701_09120.
9) Hexanoyl-[acp] + Malonyl-[acyl-carrier protein] => 3-Oxooctanoyl-[acp]. Hexanoyl-[acp] + Malonyl-[acyl-carrier protein] <=> 3-Oxooctanoyl-[acp] + CO2 + Acyl-carrier protein (R04957, EC 2.3.1.179, 2.3.1.41). Catalysed by 3-oxoacyl-[acyl-carrier-protein] synthase I: CO701_23330, CO701_06265; 3-oxoacyl-[acyl-carrier-protein] synthase II: CO701_13360, CO701_23315.
10) 3-Oxooctanoyl-[acp] <=> (3R)-3-Hydroxyoctanoyl-[acyl-carrier protein]. (3R)-3-Hydroxyoctanoyl-[acyl-carrier protein] + NADP+ <=> 3-Oxooctanoyl-[acp] + NADPH + H+ (R04536, EC 1.1.1.100). Catalysed by 3-oxoacyl-[acyl-carrier protein] reductase: fabG, CO701_23320.
11) (3R)-3-Hydroxyoctanoyl-[acyl-carrier protein] <=> trans-Oct-2-enoyl-[acp]. (3R)-3-Hydroxyoctanoyl-[acyl-carrier protein] <=> trans-Oct-2-enoyl-[acp] + H2O (R04537, EC 4.2.1.59). Catalysed by 3-hydroxyacyl-[acyl-carrier protein] dehydratase / trans-2-decenoyl-[acyl-carrier protein] isomerase: CO701_14105; 3-hydroxyacyl-[acyl-carrier-protein] dehydratase: fabZ.
12) trans-Oct-2-enoyl-[acp] <=> Octanoyl-[acp]. Octanoyl-[acp] + NAD+ <=> trans-Oct-2-enoyl-[acp] + NADH + H+ (R04958, EC 1.3.1.9). Catalysed by enoyl-[acyl-carrier protein] reductase I: CO701_09120. Alternatively: Octanoyl-[acp] + NADP+ <=> trans-Oct-2-enoyl-[acp] + NADPH + H+ (R04959, EC 1.3.1.10). Catalysed by enoyl-[acyl-carrier protein] reductase I: CO701_09120.
13) Octanoyl-[acp] + Malonyl-[acyl-carrier protein] => 3-Oxodecanoyl-[acp]. Octanoyl-[acp] + Malonyl-[acyl-carrier protein] <=> 3-Oxodecanoyl-[acp] + CO2 + Acyl-carrier protein (R04960, EC 2.3.1.179, 2.3.1.41). Catalysed by 3-oxoacyl-[acyl-carrier-protein] synthase I: CO701_23330, CO701_06265; 3-oxoacyl-[acyl-carrier-protein] synthase II: CO701_13360, CO701_23315.
14) 3-Oxodecanoyl-[acp] <=> (3R)-3-Hydroxydecanoyl-[acyl-carrier protein]. (3R)-3-Hydroxydecanoyl-[acyl-carrier protein] + NADP+ <=> 3-Oxodecanoyl-[acp] + NADPH (R04534, EC 1.1.1.100). Catalysed by 3-oxoacyl-[acyl-carrier protein] reductase: fabG, CO701_23320.
15) (3R)-3-Hydroxydecanoyl-[acyl-carrier protein] <=> trans-Dec-2-enoyl-[acp]. (3R)-3-Hydroxydecanoyl-[acyl-carrier protein] <=> trans-Dec-2-enoyl-[acp] + H2O (R04535, EC 4.2.1.59). Catalysed by 3-hydroxyacyl-[acyl-carrier protein] dehydratase / trans-2-decenoyl-[acyl-carrier protein] isomerase: CO701_14105; 3-hydroxyacyl-[acyl-carrier-protein] dehydratase: fabZ.
16) trans-Dec-2-enoyl-[acp] <=> Decanoyl-[acp]. Decanoyl-[acp] + NAD+ <=> trans-Dec-2-enoyl-[acp] + NADH + H+ (R04961, EC 1.3.1.9). Catalysed by enoyl-[acyl-carrier protein] reductase I: CO701_09120. Alternatively: Decanoyl-[acp] + NADP+ <=> trans-Dec-2-enoyl-[acp] + NADPH + H+ (R04962, EC 1.3.1.10). Catalysed by enoyl-[acyl-carrier protein] reductase I: CO701_09120.
17) Decanoyl-[acp] + Malonyl-[acyl-carrier protein] => 3-Oxododecanoyl-[acp]. Decanoyl-[acp] + Malonyl-[acyl-carrier protein] <=> 3-Oxododecanoyl-[acp] + CO2 + Acyl-carrier protein (R04963, EC 2.3.1.179, 2.3.1.41). Catalysed by 3-oxoacyl-[acyl-carrier-protein] synthase I: CO701_23330, CO701_06265; 3-oxoacyl-[acyl-carrier-protein] synthase II: CO701_13360, CO701_23315.
18) 3-Oxododecanoyl-[acp] <=> (3R)-3-Hydroxydodecanoyl-[acyl-carrier protein]. (3R)-3-Hydroxydodecanoyl-[acyl-carrier protein] + NADP+ <=> 3-Oxododecanoyl-[acp] + NADPH + H+ (R04964, EC 1.1.1.100). Catalysed by 3-oxoacyl-[acyl-carrier protein] reductase: fabG, CO701_23320.
19) (3R)-3-Hydroxydodecanoyl-[acyl-carrier protein] <=> trans-Dodec-2-enoyl-[acp]. (3R)-3-Hydroxydodecanoyl-[acyl-carrier protein] <=> trans-Dodec-2-enoyl-[acp] + H2O (R04965, EC 4.2.1.59). Catalysed by 3-hydroxyacyl-[acyl-carrier protein] dehydratase / trans-2-decenoyl-[acyl-carrier protein] isomerase: CO701_14105; 3-hydroxyacyl-[acyl-carrier-protein] dehydratase: fabZ.
20) trans-Dodec-2-enoyl-[acp] <=> Dodecanoyl-[acyl-carrier protein]. Dodecanoyl-[acyl-carrier protein] + NAD+ <=> trans-Dodec-2-enoyl-[acp] + NADH + H+ (R04724, EC 1.3.1.9). Catalysed by enoyl-[acyl-carrier protein] reductase I: CO701_09120. Alternatively: Dodecanoyl-[acyl-carrier protein] + NADP+ <=> trans-Dodec-2-enoyl-[acp] + NADPH + H+ (R04725, EC 1.3.1.10). Catalysed by enoyl-[acyl-carrier protein] reductase I: CO701_09120.
21) Dodecanoyl-[acyl-carrier protein] + Malonyl-[acyl-carrier protein] => 3-Oxotetradecanoyl-[acp]. Dodecanoyl-[acyl-carrier protein] + Malonyl-[acyl-carrier protein] <=> 3-Oxotetradecanoyl-[acp] + CO2 + Acyl-carrier protein (R04726, EC 2.3.1.179, 2.3.1.41). Catalysed by 3-oxoacyl-[acyl-carrier-protein] synthase I: CO701_23330, CO701_06265; 3-oxoacyl-[acyl-carrier-protein] synthase II: CO701_13360, CO701_23315.
22) 3-Oxotetradecanoyl-[acp] <=> (3R)-3-Hydroxytetradecanoyl-[acyl-carrier protein]. (3R)-3-Hydroxytetradecanoyl-[acyl-carrier protein] + NADP+ <=> 3-Oxotetradecanoyl-[acp] + NADPH + H+ (R04566, EC 1.1.1.100). Catalysed by 3-oxoacyl-[acyl-carrier protein] reductase: fabG, CO701_23320.
23) (3R)-3-Hydroxytetradecanoyl-[acyl-carrier protein] <=> trans-Tetradec-2-enoyl-[acp]. (3R)-3-Hydroxytetradecanoyl-[acyl-carrier protein] <=> trans-Tetradec-2-enoyl-[acp] + H2O (R04568, EC 4.2.1.59). Catalysed by 3-hydroxyacyl-[acyl-carrier protein] dehydratase / trans-2-decenoyl-[acyl-carrier protein] isomerase: CO701_14105; 3-hydroxyacyl-[acyl-carrier-protein] dehydratase: fabZ.
24) trans-Tetradec-2-enoyl-[acp] <=> Tetradecanoyl-[acp]. Tetradecanoyl-[acp] + NAD+ <=> trans-Tetradec-2-enoyl-[acp] + NADH + H+ (R04966, EC 1.3.1.9). Catalysed by enoyl-[acyl-carrier protein] reductase I: CO701_09120. Alternatively: Tetradecanoyl-[acp] + NADP+ <=> trans-Tetradec-2-enoyl-[acp] + NADPH + H+ (R04967, EC 1.3.1.10). Catalysed by enoyl-[acyl-carrier protein] reductase I: CO701_09120.
25) Tetradecanoyl-[acp] + Malonyl-[acyl-carrier protein] => 3-Oxohexadecanoyl-[acp]. Tetradecanoyl-[acp] + Malonyl-[acyl-carrier protein] <=> 3-Oxohexadecanoyl-[acp] + CO2 + Acyl-carrier protein (R04968, EC 2.3.1.179, 2.3.1.41). Catalysed by 3-oxoacyl-[acyl-carrier-protein] synthase I: CO701_23330, CO701_06265; 3-oxoacyl-[acyl-carrier-protein] synthase II: CO701_13360, CO701_23315.
26) 3-Oxohexadecanoyl-[acp] <=> (3R)-3-Hydroxypalmitoyl-[acyl-carrier protein]. (3R)-3-Hydroxypalmitoyl-[acyl-carrier protein] + NADP+ <=> 3-Oxohexadecanoyl-[acp] + NADPH + H+ (R04543, EC 1.1.1.100). Catalysed by 3-oxoacyl-[acyl-carrier protein] reductase: fabG, CO701_23320.
27) (3R)-3-Hydroxypalmitoyl-[acyl-carrier protein] <=> trans-Hexadec-2-enoyl-[acp]. (3R)-3-Hydroxypalmitoyl-[acyl-carrier protein] <=> trans-Hexadec-2-enoyl-[acp] + H2O (R04544, EC 4.2.1.59). Catalysed by 3-hydroxyacyl-[acyl-carrier protein] dehydratase / trans-2-decenoyl-[acyl-carrier protein] isomerase: CO701_14105; 3-hydroxyacyl-[acyl-carrier-protein] dehydratase: fabZ.
28) trans-Hexadec-2-enoyl-[acp] <=> Hexadecanoyl-[acp]. Hexadecanoyl-[acp] + NAD+ <=> trans-Hexadec-2-enoyl-[acp] + NADH + H+ (R04969, EC 1.3.1.9). Catalysed by enoyl-[acyl-carrier protein] reductase I: CO701_09120. Alternatively: Hexadecanoyl-[acp] + NADP+ <=> trans-Hexadec-2-enoyl-[acp] + NADPH + H+ (R04970, EC 1.3.1.10). Catalysed by enoyl-[acyl-carrier protein] reductase I: CO701_09120.

[Fatty acid biosynthesis, initiation (module M00082, complete in this genome)]
1) Acetyl-CoA <=> Malonyl-CoA. ATP + Acetyl-CoA + HCO3- <=> ADP + Orthophosphate + Malonyl-CoA (R00742, EC 6.4.1.2). Catalysed by acetyl-CoA carboxylase, biotin carboxylase subunit: accC (CO701_00220); acetyl-CoA carboxylase carboxyl transferase subunit alpha: CO701_17505; acetyl-CoA carboxylase carboxyl transferase subunit beta: CO701_06320; acetyl-CoA carboxylase biotin carboxyl carrier protein: accB (CO701_00225).
2) Malonyl-CoA => Malonyl-[acyl-carrier protein]. Malonyl-CoA + Acyl-carrier protein <=> CoA + Malonyl-[acyl-carrier protein] (R01626, EC 2.3.1.39). Catalysed by [acyl-carrier-protein] S-malonyltransferase: fabD (CO701_13375).
3) From the substrate of step 1: Acetyl-CoA => Acetyl-[acyl-carrier protein]. Reaction R01624. No gene is listed for this step.
4) Acetyl-[acyl-carrier protein] + Malonyl-[acyl-carrier protein] => Acetoacetyl-[acp]. Reaction R04355 (CO701_23330, CO701_06265, CO701_13360, CO701_23315), as in step 1 of module M00083.
* Alternative to steps 3-4: Acetyl-CoA + Malonyl-[acyl-carrier protein] => Acetoacetyl-[acp]. Acetyl-CoA + Malonyl-[acyl-carrier protein] <=> Acetoacetyl-[acp] + CoA + CO2 (R10707, EC 2.3.1.180). Catalysed by 3-oxoacyl-[acyl-carrier-protein] synthase III: CO701_13380.

[Further reactions]
* Hexadecanoic acid => Palmitoyl-CoA. ATP + Hexadecanoic acid + CoA <=> AMP + Palmitoyl-CoA + Diphosphate (R01280, EC 6.2.1.3). Catalysed by long-chain-fatty-acid---CoA ligase: CO701_08440.
* Acyl-[acyl-carrier protein] + Malonyl-[acyl-carrier protein] => 3-Oxoacyl-[acyl-carrier protein]. Acyl-[acyl-carrier protein] + Malonyl-[acyl-carrier protein] <=> 3-Oxoacyl-[acyl-carrier protein] + CO2 + Acyl-carrier protein (R02768, EC 2.3.1.179, 2.3.1.41). Catalysed by 3-oxoacyl-[acyl-carrier-protein] synthase I: CO701_23330, CO701_06265; 3-oxoacyl-[acyl-carrier-protein] synthase II: CO701_13360, CO701_23315.
* 3-Oxoacyl-[acyl-carrier protein] <=> (3R)-3-Hydroxyacyl-[acyl-carrier protein]. (3R)-3-Hydroxyacyl-[acyl-carrier protein] + NADP+ <=> 3-Oxoacyl-[acyl-carrier protein] + NADPH + H+ (R02767, EC 1.1.1.100). Catalysed by 3-oxoacyl-[acyl-carrier protein] reductase: fabG, CO701_23320.
* (3R)-3-Hydroxyacyl-[acyl-carrier protein] <=> trans-2,3-Dehydroacyl-[acyl-carrier protein]. (3R)-3-Hydroxyacyl-[acyl-carrier protein] <=> trans-2,3-Dehydroacyl-[acyl-carrier protein] + H2O (R10208, EC 4.2.1.59). Catalysed by 3-hydroxyacyl-[acyl-carrier protein] dehydratase / trans-2-decenoyl-[acyl-carrier protein] isomerase: CO701_14105; 3-hydroxyacyl-[acyl-carrier-protein] dehydratase: fabZ.
* trans-2,3-Dehydroacyl-[acyl-carrier protein] <=> Acyl-[acyl-carrier protein]. Acyl-[acyl-carrier protein] + NAD+ <=> trans-2,3-Dehydroacyl-[acyl-carrier protein] + NADH + H+ (R01403, EC 1.3.1.9). Catalysed by enoyl-[acyl-carrier protein] reductase I: CO701_09120.
* trans-2,3-Dehydroacyl-[acyl-carrier protein] <=> Acyl-[acyl-carrier protein]. Acyl-[acyl-carrier protein] + NADP+ <=> trans-2,3-Dehydroacyl-[acyl-carrier protein] + NADPH + H+ (R01404, EC 1.3.1.10). Catalysed by enoyl-[acyl-carrier protein] reductase I: CO701_09120.
* Hexadecanoyl-[acp] + Malonyl-[acyl-carrier protein] => 3-Oxostearoyl-[acp]. Hexadecanoyl-[acp] + Malonyl-[acyl-carrier protein] <=> 3-Oxostearoyl-[acp] + Acyl-carrier protein + CO2 (R07762, EC 2.3.1.179, 2.3.1.41). Catalysed by 3-oxoacyl-[acyl-carrier-protein] synthase I: CO701_23330, CO701_06265; 3-oxoacyl-[acyl-carrier-protein] synthase II: CO701_13360, CO701_23315.
* 3-Oxostearoyl-[acp] <=> (3R)-3-Hydroxyoctadecanoyl-[acyl-carrier protein]. 3-Oxostearoyl-[acp] + NADPH + H+ <=> (3R)-3-Hydroxyoctadecanoyl-[acyl-carrier protein] + NADP+ (R07763, EC 1.1.1.100). Catalysed by 3-oxoacyl-[acyl-carrier protein] reductase: fabG, CO701_23320.
* (3R)-3-Hydroxyoctadecanoyl-[acyl-carrier protein] <=> (2E)-Octadecenoyl-[acp]. (3R)-3-Hydroxyoctadecanoyl-[acyl-carrier protein] <=> (2E)-Octadecenoyl-[acp] + H2O (R07764, EC 2.3.1.-, 4.2.1.-). Catalysed by 3-hydroxyacyl-[acyl-carrier-protein] dehydratase: fabZ.
* (2E)-Octadecenoyl-[acp] <=> Octadecanoyl-[acyl-carrier protein]. (2E)-Octadecenoyl-[acp] + NADH + H+ <=> Octadecanoyl-[acyl-carrier protein] + NAD+ (R07765, EC 1.3.1.9). Catalysed by enoyl-[acyl-carrier protein] reductase I: CO701_09120.
* trans-Dec-2-enoyl-[acp] <=> cis-Dec-3-enoyl-[acp] (R07639, EC 5.3.3.14). Catalysed by 3-hydroxyacyl-[acyl-carrier protein] dehydratase / trans-2-decenoyl-[acyl-carrier protein] isomerase: CO701_14105.
* Long-chain fatty acid => Long-chain acyl-CoA. ATP + Long-chain fatty acid + CoA <=> AMP + Diphosphate + Long-chain acyl-CoA (R00390, EC 6.2.1.3). Catalysed by long-chain-fatty-acid---CoA ligase: CO701_08440.

[Other genes on the map]
* CO701_13365: acyl carrier protein [K02078]
* CO701_23375: acyl carrier protein [K02078]
* CO701_23380: acyl carrier protein [K02078]

[Modules complete in this genome]
* beta-Oxidation, acyl-CoA synthesis (M00086)
* Fatty acid biosynthesis, initiation (M00082)
* Fatty acid biosynthesis, elongation (M00083)
